Adenosylcobalamin biosynthesis in Sinomicrobium oceani

Class: Cofactor biosynthesis. Proteins placed by automatic annotation (unreviewed entries).

Sub-pathway: adenosylcobalamin from cob(II)yrinate a,c-diamide
Step 2 of 7: corrinoid adenosyltransferase (EC 2.5.1.17). Genes: SAMN02927921_00190 (A0A1K1LR87)
  2 cob(II)alamin + reduced [electron-transfer flavoprotein] + 2 ATP = 2 adenosylcob(III)alamin + 2 triphosphate + oxidized [electron-transfer flavoprotein] + 3 H(+) [RHEA:28671]
  2 cob(II)yrinate a,c diamide + reduced [electron-transfer flavoprotein] + 2 ATP = 2 adenosylcob(III)yrinate a,c-diamide + 2 triphosphate + oxidized [electron-transfer flavoprotein] + 3 H(+) [RHEA:11528]
